IMP biosynthesis via de novo pathway in Roseivirga ehrenbergii

Class: Purine metabolism. Proteins placed by automatic annotation (unreviewed entries).

Sub-pathway: IMP from 5-formamido-1-(5-phospho-D-ribosyl)imidazole-4-carboxamide
Step 1 of 1: IMP cyclohydrolase (EC 3.5.4.10); phosphoribosylaminoimidazolecarboxamide formyltransferase (EC 2.1.2.3). Genes: purH (MB14_03530, A0A150XC69)
  IMP + H2O = 5-formamido-1-(5-phospho-D-ribosyl)imidazole-4-carboxamide [RHEA:18445]
  (6R)-10-formyltetrahydrofolate + 5-amino-1-(5-phospho-beta-D-ribosyl)imidazole-4-carboxamide = 5-formamido-1-(5-phospho-D-ribosyl)imidazole-4-carboxamide + (6S)-5,6,7,8-tetrahydrofolate [RHEA:22192]

Sub-pathway: N(1)-(5-phospho-D-ribosyl)glycinamide from 5-phospho-alpha-D-ribose 1-diphosphate
Step 2 of 2: phosphoribosylamine--glycine ligase (EC 6.3.4.13). Genes: purD (MB14_12065, A0A150WXG8)
  5-phospho-beta-D-ribosylamine + glycine + ATP = N(1)-(5-phospho-beta-D-ribosyl)glycinamide + ADP + phosphate + H(+) [RHEA:17453]

Sub-pathway: N(2)-formyl-N(1)-(5-phospho-D-ribosyl)glycinamide from N(1)-(5-phospho-D-ribosyl)glycinamide (10-formyl THF route)
Step 1 of 1: phosphoribosylglycinamide formyltransferase 1 (EC 2.1.2.2). Genes: purN (MB14_03535, A0A150XCB5)
  N(1)-(5-phospho-beta-D-ribosyl)glycinamide + (6R)-10-formyltetrahydrofolate = N(2)-formyl-N(1)-(5-phospho-beta-D-ribosyl)glycinamide + (6S)-5,6,7,8-tetrahydrofolate + H(+) [RHEA:15053]

Sub-pathway: N(2)-formyl-N(1)-(5-phospho-D-ribosyl)glycinamide from N(1)-(5-phospho-D-ribosyl)glycinamide (formate route)
Step 1 of 1: phosphoribosylglycinamide formyltransferase 2 (EC 6.3.1.21). Genes: purT (MB14_12805, A0A150XRS8)
  N(1)-(5-phospho-beta-D-ribosyl)glycinamide + formate + ATP = N(2)-formyl-N(1)-(5-phospho-beta-D-ribosyl)glycinamide + ADP + phosphate + H(+) [RHEA:24829]

Sub-pathway: 5-amino-1-(5-phospho-D-ribosyl)imidazole from N(2)-formyl-N(1)-(5-phospho-D-ribosyl)glycinamide
Step 1 of 2: phosphoribosylformylglycinamidine synthase (EC 6.3.5.3). Genes: purL (MB14_08780, A0A150X085)
  N(2)-formyl-N(1)-(5-phospho-beta-D-ribosyl)glycinamide + L-glutamine + ATP + H2O = 2-formamido-N(1)-(5-O-phospho-beta-D-ribosyl)acetamidine + L-glutamate + ADP + phosphate + H(+) [RHEA:17129]
Step 2 of 2: phosphoribosylformylglycinamidine cyclo-ligase (EC 6.3.3.1). Genes: MB14_03220 (A0A150XC27)
  2-formamido-N(1)-(5-O-phospho-beta-D-ribosyl)acetamidine + ATP = 5-amino-1-(5-phospho-beta-D-ribosyl)imidazole + ADP + phosphate + H(+) [RHEA:23032]

Sub-pathway: 5-amino-1-(5-phospho-D-ribosyl)imidazole-4-carboxylate from 5-amino-1-(5-phospho-D-ribosyl)imidazole (N5-CAIR route)
Step 1 of 2: 5-(carboxyamino)imidazole ribonucleotide synthase (EC 6.3.4.18). Genes: purK (MB14_17805, A0A150XIP7)
  5-amino-1-(5-phospho-beta-D-ribosyl)imidazole + hydrogencarbonate + ATP = 5-carboxyamino-1-(5-phospho-D-ribosyl)imidazole + ADP + phosphate + 2 H(+) [RHEA:19317]
Step 2 of 2: 5-(carboxyamino)imidazole ribonucleotide mutase (EC 5.4.99.18). Genes: purE (MB14_17810, A0A150XIM9)
  5-carboxyamino-1-(5-phospho-D-ribosyl)imidazole + H(+) = 5-amino-1-(5-phospho-D-ribosyl)imidazole-4-carboxylate [RHEA:13193]

Sub-pathway: 5-amino-1-(5-phospho-D-ribosyl)imidazole-4-carboxamide from 5-amino-1-(5-phospho-D-ribosyl)imidazole-4-carboxylate
Step 1 of 2: phosphoribosylaminoimidazolesuccinocarboxamide synthase (EC 6.3.2.6). Genes: purC (MB14_11100, A0A150WY16)
  5-amino-1-(5-phospho-D-ribosyl)imidazole-4-carboxylate + L-aspartate + ATP = (2S)-2-[5-amino-1-(5-phospho-beta-D-ribosyl)imidazole-4-carboxamido]succinate + ADP + phosphate + 2 H(+) [RHEA:22628]
Step 2 of 2: adenylosuccinate lyase (EC 4.3.2.2). Genes: MB14_01085 (A0A150XTD1)
  N(6)-(1,2-dicarboxyethyl)-AMP = fumarate + AMP [RHEA:16853]
  (2S)-2-[5-amino-1-(5-phospho-beta-D-ribosyl)imidazole-4-carboxamido]succinate = 5-amino-1-(5-phospho-beta-D-ribosyl)imidazole-4-carboxamide + fumarate [RHEA:23920]
